Phospholipid metabolism in Syntrophotalea acetylenivorans

Class: Lipid metabolism. Proteins placed by automatic annotation (unreviewed entries).

Member: acyl phosphate:glycerol-3-phosphate acyltransferase (EC 2.3.1.275). Genes: plsY (A7E78_07770, A0A1L3GSZ6)
  an acyl phosphate + sn-glycerol 3-phosphate = a 1-acyl-sn-glycero-3-phosphate + phosphate [RHEA:34075]
Member: phosphate acyltransferase (EC 2.3.1.274). Genes: plsX (A7E78_01820, A0A1L3GSQ0)
  a fatty acyl-[ACP] + phosphate = an acyl phosphate + holo-[ACP] [RHEA:42292]
